Organism: Solanum lycopersicum
Source: MapMan bin assignment (PLAZA 5.0)

Genes assigned to this bin (3):
- LOC101258396 (haloacid dehalogenase-like hydrolase domain-containing protein Sgpp)
- LOC101258283 (haloacid dehalogenase-like hydrolase domain-containing protein Sgpp)
- LOC101245863 (haloacid dehalogenase-like hydrolase domain-containing protein Sgpp)

MapMan bin: Carbohydrate metabolism > mannose metabolism > phosphosugar phosphatase
Identifier: 3.6.4
Parent bin: Carbohydrate metabolism > mannose metabolism
